Ethanolamine degradation in Nitrincola tibetensis

Class: Amine and polyamine degradation. Proteins placed by automatic annotation (unreviewed entries).

Member: ethanolamine ammonia-lyase (EC 4.3.1.7). Genes: eutC (DN062_01595, A0A364NRS9), eutB (DN062_01590, A0A364NS10)
  ethanolamine = acetaldehyde + NH4(+) [RHEA:15313]
